# Protein homeostasis > ubiquitin-proteasome system > ubiquitin-fold protein deconjugation > RUB deconjugation

Organism: Oryza sativa Kitaake
Source: MapMan bin assignment (PLAZA 5.0)

Protein homeostasis > ubiquitin-proteasome system > ubiquitin-fold protein deconjugation > RUB deconjugation > COP9 signalosome complex (8):
OsKitaake01g126900, OsKitaake03g014400, OsKitaake03g075000, OsKitaake04g130400, OsKitaake04g290700, OsKitaake07g146300, OsKitaake08g013900, OsKitaake08g201300

Protein homeostasis > ubiquitin-proteasome system > ubiquitin-fold protein deconjugation > RUB deconjugation > deneddylase activities (8):
- OsKitaake02g063200
- OsKitaake02g271000
- OsKitaake02g388100
- OsKitaake04g214500
- OsKitaake04g301000
- OsKitaake12g001700
- OsKitaake12g002700
- OsKitaake12g020500

Identifier: 19.2.3.3
Parent bin: Protein homeostasis > ubiquitin-proteasome system > ubiquitin-fold protein deconjugation
Child terms with annotated genes: Protein homeostasis > ubiquitin-proteasome system > ubiquitin-fold protein deconjugation > RUB deconjugation > COP9 signalosome complex (8); Protein homeostasis > ubiquitin-proteasome system > ubiquitin-fold protein deconjugation > RUB deconjugation > deneddylase activities (8)
